L-methionine biosynthesis via de novo pathway in Bradyrhizobium erythrophlei

Class: Amino-acid biosynthesis. Proteins placed by automatic annotation (unreviewed entries).

Sub-pathway: L-homoserine from L-aspartate
Step 1 of 3: aspartate kinase (EC 2.7.2.4). Genes: SAMN05444170_3100 (A0A1M7TZ08)
  L-aspartate + ATP = 4-phospho-L-aspartate + ADP [RHEA:23776]
Step 2 of 3: aspartate-semialdehyde dehydrogenase (EC 1.2.1.11). Genes: asd (SAMN05444170_2646, A0A1M7TTI8), asd (SAMN05444170_6637, A0A1M7UTN7)
  L-aspartate 4-semialdehyde + phosphate + NADP(+) = 4-phospho-L-aspartate + NADPH + H(+) [RHEA:24284]

Sub-pathway: O-acetyl-L-homoserine from L-homoserine
Step 1 of 1: homoserine O-acetyltransferase (EC 2.3.1.31). Genes: metXA (SAMN05444170_3716, A0A1M7U6L7)
  L-homoserine + acetyl-CoA = O-acetyl-L-homoserine + CoA [RHEA:13701]

Sub-pathway: O-succinyl-L-homoserine from L-homoserine
Step 1 of 1: homoserine O-succinyltransferase (EC 2.3.1.46). Genes: metAS (SAMN05444170_2351, A0A1M7TQ61)
  L-homoserine + succinyl-CoA = O-succinyl-L-homoserine + CoA [RHEA:22008]

Sub-pathway: L-homocysteine from O-succinyl-L-homoserine
Step 1 of 1. Genes: metZ (SAMN05444170_2208, A0A1M7TN88)
  O-succinyl-L-homoserine + hydrogen sulfide = L-homocysteine + succinate [RHEA:27826]

Sub-pathway: L-methionine from L-homocysteine (MetE route)
Step 1 of 1: 5-methyltetrahydropteroyltriglutamate--homocysteine S-methyltransferase (EC 2.1.1.14). Genes: metE (SAMN05444170_6654, A0A1M7UTQ8)
  5-methyltetrahydropteroyltri-L-glutamate + L-homocysteine = tetrahydropteroyltri-L-glutamate + L-methionine [RHEA:21196]

Sub-pathway: L-methionine from L-homocysteine (MetH route)
Step 1 of 1: methionine synthase (EC 2.1.1.13). Genes: SAMN05444170_1866 (A0A1M7TJI0)
  (6S)-5-methyl-5,6,7,8-tetrahydrofolate + L-homocysteine = (6S)-5,6,7,8-tetrahydrofolate + L-methionine [RHEA:11172]

Not placed at a step:
Other members. Genes: SAMN05444170_7083 (A0A1M7UWB2)
